GDP-alpha-D-mannose biosynthesis in Micromonospora kangleipakensis

Class: Nucleotide-sugar biosynthesis. Proteins placed by automatic annotation (unreviewed entries).

Other members. Genes: EV384_1458 (A0A4Q8B7H7)
